Carbon fixation pathways in prokaryotes - Candidatus Hepatoplasma scabrum
KEGG pathway hsg00720
Organism: Candidatus Hepatoplasma scabrum (Prokaryotes > Bacteria > Mycoplasmatota > Hepatoplasma)
The steps and any description are KEGG's general ones. This genome's genes are matched to them by orthology.
Class: Metabolism > Energy metabolism

Carbon fixation is an important pathway for autotrophs living in various environments. Plants and cyanobacteria fix CO2 as organic compounds using solar energy mainly by the reductive pentose phosphate cycle (also called Calvin cycle, Calvin-Benson cycle, or Calvin-Benson-Bassham cycle). There are, at least, five additional carbon fixation pathways known to exist in autotrophic bacteria and archaea, which differ in reducing compounds, energy source, and oxygen sensitivity of enzymes. (i) The reductive citric acid cycle (Arnon-Buchanan cycle) is found in microaerophiles and anaerobes, such as green sulfur bacteria. In one complete turn of this cycle, four molecules of CO2 are fixed by the enzymes that are sensitive to oxygen, resulting in the production of one molecule of oxaloacetate, which is itself an intermediate of the cycle. (ii) The reductive acetyl-CoA pathway (Wood-Ljungdahl pathway) is found in strictly anaerobic bacteria and archaea (Proteobacteria, Planctomycetes, Spirochaetes, and Euryarchaeota), some of which are methane-forming. A bifunctional enzyme, carbon monoxide dehydrogenase/acetyl-CoA synthase, catalyzes the reactions from CO2 to CO and from CO2 to a methyl group, and then to generate acetyl-CoA. (iii) The 3-hydroxypropionate bicycle is found in some green non-sulphur bacteria of the family Chloroflexaceae. In one complete turn of this bicycle, three molecules of bicarbonate are converted into one molecule of pyruvate. In addition, this bicycle provides the secondary benefit of useful intermediates for biosynthesis: acetyl-CoA, glyoxylate, and succinyl-CoA. (iv) The hydroxypropionate-hydroxybutyrate cycle is found in aerobic Crenarchaeota, Acidianus, Metallosphaera, and Sulfolobales. Some of the intermediates and the carboxylation reactions are the same as in the 3-hydroxypropionate bicycle. One complete turn of this cycle generates two molecules of acetyl-CoA, one of which is reutilized in the the cycle and the other is removed for cell material biosynthesis. (v) The dicarboxylate-hydroxybutyrate cycle was named after its intermediates: succinate (a kind of dicarboxylate) and hydroxybutyrate. This cycle has been found only in Ignicoccus hospitals, a strictly anaerobic hyperthermophilic archaea. Recent genome study suggests that this cycle may exist in Desulfurococcales (to which Ignicoccus belongs) and Thermoproteales (a taxon close to the origin of archaea). The first half of the cycle, from acetyl-CoA to succinate-CoA, corresponds to the reductive citric acid cycle and the latter half of the cycle, from succinate-CoA to two molecules of acetyl-CoA, corresponds to the hydroxypropionate-hydroxybutyrate cycle.

Phosphate acetyltransferase-acetate kinase pathway, acetyl-CoA => acetate (module M00579, complete in this genome)
Step 1: Acetyl-CoA <=> Acetyl phosphate. Acetyl-CoA + Orthophosphate <=> CoA + Acetyl phosphate (R00230, EC 2.3.1.8). Catalysed by phosphate acetyltransferase: eutD (HPPSJP_3280).
Step 2: Acetyl phosphate <=> Acetate. ATP + Acetate <=> ADP + Acetyl phosphate (R00315, EC 2.7.2.1). Catalysed by acetate kinase: ackA (HPPSJP_3290).

Further reactions
- 10-Formyltetrahydrofolate => 5,10-Methenyltetrahydrofolate. 5,10-Methenyltetrahydrofolate + H2O <=> 10-Formyltetrahydrofolate + H+ (R01655, EC 3.5.4.9). Catalysed by methylenetetrahydrofolate dehydrogenase (NADP+) / methenyltetrahydrofolate cyclohydrolase: folD (HPPSJP_0550).
- 5,10-Methenyltetrahydrofolate => 5,10-Methylenetetrahydrofolate. 5,10-Methylenetetrahydrofolate + NADP+ <=> 5,10-Methenyltetrahydrofolate + NADPH (R01220, EC 1.5.1.5). Catalysed by methylenetetrahydrofolate dehydrogenase (NADP+) / methenyltetrahydrofolate cyclohydrolase: folD.

Modules complete in this genome
- Phosphate acetyltransferase-acetate kinase pathway, acetyl-CoA => acetate (M00579)
